MapMan bin: Protein translocation > nucleus > nucleocytoplasmic transport > nuclear pore complex (NPC) > central subcomplex > nucleoporin (NUP98)
Species: Triticum dicoccoides
Database: MapMan bin assignment (PLAZA 5.0)
Identifier: 23.5.1.1.6.1
Parent bin: Protein translocation > nucleus > nucleocytoplasmic transport > nuclear pore complex (NPC) > central subcomplex

Genes assigned to this bin (5):
LOC119295674, TRIDC1BG011180, LOC119267834, TRIDC1AG008960, LOC119275713
